61621 (GEMsforTrophicLevels): Glycolysis / Gluconeogenesis
Organism: Rhinopithecus bieti
40 reactions and 87 genes.

1. HMR_3905, EC 1.1.1.1, 1.1.1.71
   ethanol + NAD+ => acetaldehyde + H+ + NADH  (cytosol)
   Genes: ADH6 or PTGR3 or ENSRBIG00000035994 or ADHFE1 or ADH4 or ADH5
   Evidence: PMID 10868354, 12491384, 12818203, 14674758, 15289102, 15299346, 15327949, 15682493, 15713978

2. HMR_4283, EC 1.2.1.5
   acetaldehyde + H2O + NADP+ => acetate + 2 H+ + NADPH  (cytosol)
   Genes: ALDH1A3 or LOC108518605 or ALDH3B1 or ALDH3A1
   Evidence: PMID 16411662, 2060039, 7779080, 8155713, 8605195, 9228057

3. HMR_4097, EC 6.2.1.1
   acetate + ATP + CoA => acetyl-CoA + AMP + PPi  (cytosol)
   Genes: ACSS2
   Evidence: PMID 10843999, 11150295, 2884217, 4737256, 5995

4. HMR_4133, EC 6.2.1.1
   acetate + ATP + H+ => acetyl adenylate + PPi  (cytosol)
   Genes: ACSS2
   Evidence: PMID 10843999, 14086739, 238571, 2901103

5. HMR_4108, EC 6.2.1.1
   acetyl adenylate + CoA => acetyl-CoA + AMP + H+  (cytosol)
   Genes: ACSS2
   Evidence: PMID 10843999, 14086739, 238571, 2901103

6. HMR_3907, EC 1.1.1.2
   ethanol + NADP+ => acetaldehyde + H+ + NADPH  (cytosol)
   Genes: LOC108520216 or LOC108520487

7. HMR_4137, EC 1.2.4.1, 2.3.1.12, 1.8.1.4, 1.2.1.51
   CoA + NAD+ + pyruvate => acetyl-CoA + CO2 + NADH  (mitochondria)
   Genes: (PDHA2 or PDHA1) and (DLAT or ENSRBIG00000035750) and PDHB and DLD and PDHX
   Evidence: PMID 11079566, 2643922, 8548923, 2249846

8. HMR_4281, EC 1.1.1.27
   H+ + NADH + pyruvate <=> L-lactate + NAD+  (peroxisome)
   Genes: LDHA or LDHB or ENSRBIG00000027096 or UEVLD or LDHAL6A or LDHC
   Evidence: PMID 12042361, 17045662, 7449128, 9927705

9. HMR_8357, EC 1.2.1.3
   acetaldehyde + H2O + NAD+ => acetate + 2 H+ + NADH  (mitochondria)
   Genes: ALDH1B1 or ALDH2 or ALDH3A2 or ALDH9A1 or ALDH7A1 or ENSRBIG00000039590

10. HMR_4099, EC 6.2.1.1
   acetate + ATP + CoA => acetyl-CoA + AMP + PPi  (mitochondria)
   Genes: ACSS1 or ACSS3
   Evidence: PMID 10843999, 11150295, 2884217, 4737256, 5995

11. HMR_4360, EC 1.2.1.49
   H2O + methylglyoxal + NADP+ => 2 H+ + NADPH + pyruvate  (cytosol)
   Genes: PTGR3
   Evidence: PMID 20958, 4383524, 4391087, 6014, 7107625, 7107626, 7144586, 7763257, 7993370

12. HMR_4388, EC 1.1.1.27
   H+ + NADH + pyruvate <=> L-lactate + NAD+  (cytosol)
   Genes: LDHA or LDHB or ENSRBIG00000027096 or UEVLD or LDHAL6A or LDHC
   Evidence: PMID 12042361, 17045662, 7449128, 9927705

13. HMR_4363, EC 4.2.1.11
   2-phospho-D-glycerate <=> H2O + PEP  (cytosol)
   Genes: ENO1 or LOC108528977 or ENO2 or ENO3 or ENSRBIG00000044982
   Evidence: PMID 3536714, 7357031

14. HMR_4358, EC 2.7.1.40
   ADP + H+ + PEP => ATP + pyruvate  (cytosol)
   Genes: PKLR or TMEM54 or HCN3 or PKM
   Evidence: PMID 1009117, 7154942

15. HMR_4365, EC 5.4.2.11
   2-phospho-D-glycerate <=> 3-phospho-D-glycerate  (cytosol)
   Genes: PGAM1 or PGAM2
   Evidence: PMID 2840859, 6322090, 9688259

16. HMR_4368, EC 2.7.2.3
   1,3-bisphospho-D-glycerate + ADP <=> 3-phospho-D-glycerate + ATP  (cytosol)
   Genes: PGK2 or MIA3 or LOC108534053 or PGK1 or CRISP3
   Evidence: PMID 367367, 4203909

17. HMR_4370, EC 3.6.1.7
   1,3-bisphospho-D-glycerate + H2O => 3-phospho-D-glycerate + H+ + Pi  (cytosol)
   Genes: ACYP2 or ENSRBIG00000038647

18. HMR_4371, EC 5.4.2.1, 5.4.2.4
   1,3-bisphospho-D-glycerate => 2,3-bisphospho-D-glycerate + H+  (cytosol)
   Genes: PGAM1 or PGAM2

19. HMR_4373, EC 1.2.1.12
   1,3-bisphospho-D-glycerate + H+ + NADH <=> GAP + NAD+ + Pi  (cytosol)
   Genes: LOC108528106 or GAPDHS or LOC108541422 or ENSRBIG00000036245 or ENSRBIG00000039117
   Evidence: PMID 12027953, 14993695, 3370218, 7144574

20. HMR_4375, EC 4.1.2.13
   DHAP + GAP <=> fructose-1,6-bisphosphate  (cytosol)
   Genes: LOC108513258 or ALDOB or ALDOC or ENSRBIG00000034573
   Evidence: PMID 10641038, 10797566, 12417303, 12676688, 1392515, 2752067

21. HMR_4377, EC 3.1.3.11
   fructose-1,6-bisphosphate + H2O => fructose-6-phosphate + Pi  (cytosol)
   Genes: LOC108529298 or FBP1
   Evidence: PMID 15295071, 214743, 3032541

22. HMR_4379, EC 2.7.1.11
   ATP + fructose-6-phosphate => ADP + fructose-1,6-bisphosphate + H+  (cytosol)
   Genes: PFKL or PFKM or LOC108528963 or LOC108520497
   Evidence: PMID 12049998, 5667967

23. HMR_4301, EC 2.7.1.11
   fructose-6-phosphate + UTP => fructose-1,6-bisphosphate + H+ + UDP  (cytosol)
   Genes: PFKL or CFAP410 or PFKM or LOC108528963 or LOC108520497
   Evidence: PMID 11945275, 4276999

24. HMR_4381, EC 5.3.1.9
   fructose-6-phosphate <=> glucose-6-phosphate  (cytosol)
   Genes: GPI
   Evidence: PMID 2272676, 2843500

25. HMR_4396, EC 5.4.2.2, 5.4.2.5, 5.4.2.6, 5.2.2.2
   glucose-1-phosphate <=> glucose-6-phosphate  (cytosol)
   Genes: PGM5 or PGM1 or PGM2
   Evidence: PMID 600270

26. Alpha-D-Glucose 6-Phosphate Ketol-Isomerase, EC 5.3.1.9
   beta-D-glucose-6-phosphate <=> glucose-6-phosphate  (cytosol)
   Genes: GPI

27. Beta-D-Glucose 6-Phosphate Ketol-Isomerase, EC 5.3.1.9
   beta-D-glucose-6-phosphate <=> fructose-6-phosphate  (cytosol)
   Genes: GPI

28. HMR_4391, EC 5.3.1.1
   DHAP <=> GAP  (cytosol)
   Genes: TPI1 or ENSRBIG00000043707
   Evidence: PMID 1168838, 15262334, 15522269, 1959537, 2339591

29. HMR_6410, EC 1.2.4.1
   H+ + lipoamide + pyruvate => CO2 + S-acetyldihydrolipoamide  (mitochondria)
   Genes: (PDHA1 and PDHB) or (PDHA2 and PDHB)
   Evidence: PMID 18032470, 2323578, 2748588

30. HMR_6412, EC 2.3.1.12
   CoA + S-acetyldihydrolipoamide => acetyl-CoA + dihydrolipoamide  (mitochondria)
   Genes: ((DLAT or ENSRBIG00000035750) and PDHA1 and PDHB and DLD) or ((DLAT or ENSRBIG00000035750) and PDHA2 and PDHB and DLD)
   Evidence: PMID 12108679, 14741190

31. HMR_7745, EC 5.1.3.3
   beta-D-glucose <=> glucose  (cytosol)
   Genes: GALM

32. HMR_4394, EC 2.7.1.1, 2.7.1.2, 2.7.1.147
   ATP + glucose => ADP + glucose-6-phosphate + H+  (cytosol)
   Genes: HKDC1 or ENSRBIG00000034051 or HK2 or GCK or HK3 or HK1
   Evidence: PMID 16906315, 7061426, 7150652, 8717435

33. HMR_7746, EC 2.7.1.1, 2.7.1.2
   ATP + beta-D-glucose => ADP + beta-D-glucose-6-phosphate + H+  (cytosol)
   Genes: HKDC1 or HK2 or GCK or HK3 or HK1

34. HMR_7747, EC 2.7.1.147
   ADP + beta-D-glucose => AMP + beta-D-glucose-6-phosphate + H+  (cytosol)
   Genes: ENSRBIG00000034051

35. HMR_8360, EC 1.11.1.6
   ethanol + H2O2 => acetaldehyde + 2 H2O  (peroxisome)
   Genes: CAT

36. HMR_8757
   ethanol + H+ + NADPH + O2 => acetaldehyde + 2 H2O + NADP+  (cytosol)
   Genes: CYP2E1

37. Glycerol-3-Phosphate Dehydrogenase (FAD), Mitochondrial, EC 1.1.99.5
   FAD [mitochondria] + sn-glycerol-3-phosphate [cytosol] => DHAP [cytosol] + FADH2 [mitochondria]
   Genes: GPD2
   Evidence: PMID 11385633, 8549872

38. HMR_4355, EC 4.1.2.13
   DHAP + erythrose-4-phosphate => sedoheptulose-1,7-bisphosphate  (cytosol)
   Genes: LOC108513258 or ALDOB or ALDOC or ENSRBIG00000034573
   Evidence: PMID 10214945, 2198022, 4052378, 4084320, 6952783

39. HMR_4521, EC 3.1.3.9
   glucose-6-phosphate + H2O => glucose + Pi  (endoplasmic reticulum)
   Genes: G6PC2 or G6PC3 or G6PC1
   Evidence: PMID 12101013, 12485600, 1662952, 6291517, 6321405, 6935637

40. HMR_8652, EC 3.1.3.9
   carbamoyl-phosphate + glucose => CO2 + glucose-6-phosphate + NH3  (endoplasmic reticulum)
   Genes: G6PC2 or G6PC3 or G6PC1